One subsystem of EMBL GEMs Bartonella clarridgeiae 73, a genome-scale metabolic model of Bartonella clarridgeiae 73: 108 reactions and 9 genes.
The model file names no subsystems; reactions are grouped by the subsystem or pathway that their identifiers have in BiGG, VMH, KEGG or MetaCyc, so a group may be only a fragment of its pathway.

reaction | equation | compartment | EC | gene rule | PMID
Acyl-(acyl carrier protein):phosphate acyltransferase (C12:0) | Dodecanoyl-ACP (n-C12:0ACP) + H+ + Phosphate => Acyl carrier protein + Dodecanoly-phosphate (n-C12:0) | cytosol | - | WP_013545139.1 or (WP_013544895.1 and WP_013545139.1) | -
Acyl-phosphate:glycerol-3-phosphate acyltransferase (C12:0) | Dodecanoly-phosphate (n-C12:0) + Glycerol 3-phosphate => 1-dodecanoyl-sn-glycerol 3-phosphate + H+ + Phosphate | cytosol | - | WP_013545110.1 | -
1-tetradecanoyl-sn-glycerol 3-phosphate O-acyltransferase (n-C12:0) | 1-dodecanoyl-sn-glycerol 3-phosphate + Dodecanoyl-ACP (n-C12:0ACP) => Acyl carrier protein + 1,2-didodecanoyl-sn-glycerol 3-phosphate | cytosol | 2.3.1.51 | - | -
CDP-diacylglycerol synthetase (n-C12:0) | CTP + H+ + 1,2-didodecanoyl-sn-glycerol 3-phosphate => CDP-1,2-didodecanoylglycerol + Diphosphate | cytosol | 2.7.7.41 | - | -
Phosphatidylglycerol synthase (n-C12:0) | CDP-1,2-didodecanoylglycerol + Glycerol 3-phosphate => CMP + H+ + Phosphatidylglycerophosphate (didodecanoyl, n-C12:0) | cytosol | 2.7.8.5 | WP_013544915.1 | -
Phosphatidylglycerol phosphate phosphatase (n-C14:0) | H2O + Phosphatidylglycerophosphate (didodecanoyl, n-C12:0) => Phosphatidylglycerol (didodecanoyl, n-C12:0) + Phosphate | cytosol | 3.1.3.27 | - | -
Phosphatidylserine syntase (n-C12:0) | CDP-1,2-didodecanoylglycerol + L-Serine => CMP + H+ + Phosphatidylserine (didodecanoyl, n-C12:0) | cytosol | 2.7.8.8 | - | -
Phosphatidylserine decarboxylase (n-C12:0) | H+ + Phosphatidylserine (didodecanoyl, n-C12:0) => CO2 + Phosphatidylethanolamine (didodecanoyl, n-C12:0) | cytosol | 4.1.1.65 | WP_013544881.1 | -
Acyl-(acyl carrier protein):phosphate acyltransferase (C14:0) | H+ + Myristoyl-ACP (n-C14:0ACP) + Phosphate => Acyl carrier protein + Tetradecanoyl-phosphate (n-C14:0) | cytosol | - | WP_013545139.1 or (WP_013544895.1 and WP_013545139.1) | -
Acyl-phosphate:glycerol-3-phosphate acyltransferase (C14:0) | Glycerol 3-phosphate + Tetradecanoyl-phosphate (n-C14:0) => 1-tetradecanoyl-sn-glycerol 3-phosphate + H+ + Phosphate | cytosol | - | WP_013545110.1 | -
1-tetradecanoyl-sn-glycerol 3-phosphate O-acyltransferase (n-C14:0) | 1-tetradecanoyl-sn-glycerol 3-phosphate + Myristoyl-ACP (n-C14:0ACP) => Acyl carrier protein + 1,2-ditetradecanoyl-sn-glycerol 3-phosphate | cytosol | 2.3.1.51 | - | -
CDP-diacylglycerol synthetase (n-C14:0) | CTP + H+ + 1,2-ditetradecanoyl-sn-glycerol 3-phosphate => CDP-1,2-ditetradecanoylglycerol + Diphosphate | cytosol | 2.7.7.41 | - | -
Phosphatidylglycerol synthase (n-C14:0) | CDP-1,2-ditetradecanoylglycerol + Glycerol 3-phosphate => CMP + H+ + Phosphatidylglycerophosphate (ditetradecanoyl, n-C14:0) | cytosol | - | WP_013544915.1 | -
Phosphatidylglycerol phosphate phosphatase (n-C14:0) | H2O + Phosphatidylglycerophosphate (ditetradecanoyl, n-C14:0) => Phosphatidylglycerol (ditetradecanoyl, n-C14:0) + Phosphate | cytosol | - | - | -
Phosphatidylserine syntase (n-C14:0) | CDP-1,2-ditetradecanoylglycerol + L-Serine => CMP + H+ + Phosphatidylserine (ditetradecanoyl, n-C14:0) | cytosol | - | - | -
Phosphatidylserine decarboxylase (n-C14:0) | H+ + Phosphatidylserine (ditetradecanoyl, n-C14:0) => CO2 + Phosphatidylethanolamine (ditetradecanoyl, n-C14:0) | cytosol | - | WP_013544881.1 | -
Acyl-(acyl carrier protein):phosphate acyltransferase (C14:1) | H+ + Phosphate + Cis-tetradec-7-enoyl-[acyl-carrier protein] (n-C14:1) => Acyl carrier protein + Tetradecanoyl-phosphate (n-C14:1) | cytosol | - | WP_013545139.1 or (WP_013544895.1 and WP_013545139.1) | -
Acyl-phosphate:glycerol-3-phosphate acyltransferase (C14:1) | Glycerol 3-phosphate + Tetradecanoyl-phosphate (n-C14:1) => 1-tetradec-7-enoyl-sn-glycerol 3-phosphate + H+ + Phosphate | cytosol | - | WP_013545110.1 | -
1-tetradec-7-enoyl-sn-glycerol 3-phosphate O-acyltransferase (n-C14:1) | 1-tetradec-7-enoyl-sn-glycerol 3-phosphate + Cis-tetradec-7-enoyl-[acyl-carrier protein] (n-C14:1) => Acyl carrier protein + 1,2-ditetradec-7-enoyl-sn-glycerol 3-phosphate | cytosol | 2.3.1.51 | - | -
CDP-diacylglycerol synthetase (n-C14:1) | CTP + H+ + 1,2-ditetradec-7-enoyl-sn-glycerol 3-phosphate => CDP-1,2-ditetradec-7-enoylglycerol + Diphosphate | cytosol | 2.7.7.41 | - | -
Phosphatidylglycerol synthase (n-C14:1) | CDP-1,2-ditetradec-7-enoylglycerol + Glycerol 3-phosphate => CMP + H+ + Phosphatidylglycerophosphate (ditetradec-7-enoyl, n-C14:1) | cytosol | - | WP_013544915.1 | -
Phosphatidylglycerol phosphate phosphatase (n-C14:1) | H2O + Phosphatidylglycerophosphate (ditetradec-7-enoyl, n-C14:1) => Phosphatidylglycerol (ditetradec-7-enoyl, n-C14:1) + Phosphate | cytosol | - | - | -
Phosphatidylserine syntase (n-C14:1) | CDP-1,2-ditetradec-7-enoylglycerol + L-Serine => CMP + H+ + Phosphatidylserine (ditetradec-7-enoyl, n-C14:1) | cytosol | - | - | -
Phosphatidylserine decarboxylase (n-C14:1) | H+ + Phosphatidylserine (ditetradec-7-enoyl, n-C14:1) => CO2 + Phosphatidylethanolamine (ditetradec-7-enoyl, n-C14:1) | cytosol | - | WP_013544881.1 | -
Acyl-(acyl carrier protein):phosphate acyltransferase (C16:0) | H+ + Palmitoyl-ACP (n-C16:0ACP) + Phosphate => Acyl carrier protein + Hexadecanoyl-phosphate (n-C16:0) | cytosol | - | WP_013545139.1 or (WP_013544895.1 and WP_013545139.1) | -
Acyl-phosphate:glycerol-3-phosphate acyltransferase (C16:0) | Glycerol 3-phosphate + Hexadecanoyl-phosphate (n-C16:0) => 1-hexadecanoyl-sn-glycerol 3-phosphate + H+ + Phosphate | cytosol | - | WP_013545110.1 | -
1-hexadecanoyl-sn-glycerol 3-phosphate O-acyltransferase (n-C16:0) | 1-hexadecanoyl-sn-glycerol 3-phosphate + Palmitoyl-ACP (n-C16:0ACP) => Acyl carrier protein + 1,2-dihexadecanoyl-sn-glycerol 3-phosphate | cytosol | 2.3.1.51 | WP_049785197.1 | -
CDP-diacylglycerol synthetase (n-C16:0) | CTP + H+ + 1,2-dihexadecanoyl-sn-glycerol 3-phosphate => CDP-1,2-dihexadecanoylglycerol + Diphosphate | cytosol | 2.7.7.41 | - | -
CDPPT160 | CDP-1,2-dihexadecanoylglycerol + Myo-Inositol => CMP + H+ + Phosphatidyl 1D myo inositol | cytosol | - | - | -
Phosphatidylglycerol synthase (n-C16:0) | CDP-1,2-dihexadecanoylglycerol + Glycerol 3-phosphate => CMP + H+ + Phosphatidylglycerophosphate (dihexadecanoyl, n-C16:0) | cytosol | 2.7.8.5 | WP_013544915.1 | -
Phosphatidylglycerol phosphate phosphatase (n-C16:0) | H2O + Phosphatidylglycerophosphate (dihexadecanoyl, n-C16:0) => Phosphatidylglycerol (dihexadecanoyl, n-C16:0) + Phosphate | cytosol | 3.1.3.27 | - | -
Phosphatidylserine syntase (n-C16:0) | CDP-1,2-dihexadecanoylglycerol + L-Serine => CMP + H+ + Phosphatidylserine (dihexadecanoyl, n-C16:0) | cytosol | 2.7.8.8 | WP_013544882.1 | -
Phosphatidylserine decarboxylase (n-C16:0) | H+ + Phosphatidylserine (dihexadecanoyl, n-C16:0) => CO2 + Phosphatidylethanolamine (dihexadecanoyl, n-C16:0) | cytosol | 4.1.1.65 | WP_013544881.1 | -
Acyl-(acyl carrier protein):phosphate acyltransferase (C16:1) | H+ + Cis-hexadec-9-enoyl-[acyl-carrier protein] (n-C16:1) + Phosphate => Acyl carrier protein + Hexadecanoyl-phosphate (n-C16:1) | cytosol | - | WP_013545139.1 or (WP_013544895.1 and WP_013545139.1) | -
Acylphosphatase (C16:1) | H2O + Hexadecanoyl-phosphate (n-C16:1) => 2 H+ + Hexadecenoate (n-C16:1) + Phosphate | cytosol | - | - | -
Acyl-(acyl carrier protein):phosphate acyltransferase (C18:0) | H+ + Octadecanoyl-ACP (n-C18:0ACP) + Phosphate => Acyl carrier protein + Octadecanoyl-phosphate (n-C18:0) | cytosol | - | WP_013545139.1 or (WP_013544895.1 and WP_013545139.1) | -
Acyl-phosphate:glycerol-3-phosphate acyltransferase (C18:0) | Glycerol 3-phosphate + Octadecanoyl-phosphate (n-C18:0) => 1-octadecanoyl-sn-glycerol 3-phosphate + H+ + Phosphate | cytosol | - | WP_013545110.1 | -
1-octadecanoyl-sn-glycerol 3-phosphate O-acyltransferase (n-C18:0) | 1-octadecanoyl-sn-glycerol 3-phosphate + Octadecanoyl-ACP (n-C18:0ACP) => Acyl carrier protein + 1,2-dioctadecanoyl-sn-glycerol 3-phosphate | cytosol | 2.3.1.51 | - | -
CDP-diacylglycerol synthetase (n-C18:0) | CTP + H+ + 1,2-dioctadecanoyl-sn-glycerol 3-phosphate => CDP-1,2-dioctadecanoylglycerol + Diphosphate | cytosol | 2.7.7.41 | - | -
Phosphatidylglycerol synthase (n-C18:0) | CDP-1,2-dioctadecanoylglycerol + Glycerol 3-phosphate => CMP + H+ + Phosphatidylglycerophosphate (dioctadecanoyl, n-C18:0) | cytosol | 2.7.8.5 | WP_013544915.1 | -
Phosphatidylglycerol phosphate phosphatase (n-C18:0) | H2O + Phosphatidylglycerophosphate (dioctadecanoyl, n-C18:0) => Phosphatidylglycerol (dioctadecanoyl, n-C18:0) + Phosphate | cytosol | 3.1.3.27 | - | -
Phosphatidylserine syntase (n-C18:0) | CDP-1,2-dioctadecanoylglycerol + L-Serine => CMP + H+ + Phosphatidylserine (dioctadecanoyl, n-C18:0) | cytosol | 2.7.8.8 | WP_013544882.1 | -
Phosphatidylserine decarboxylase (n-C18:0) | H+ + Phosphatidylserine (dioctadecanoyl, n-C18:0) => CO2 + Phosphatidylethanolamine (dioctadecanoyl, n-C18:0) | cytosol | 4.1.1.65 | WP_013544881.1 | -
Acyl-(acyl carrier protein):phosphate acyltransferase (C18:1) | H+ + Cis-octadec-11-enoyl-[acyl-carrier protein] (n-C18:1) + Phosphate => Acyl carrier protein + Octadecanoyl-phosphate (n-C18:1) | cytosol | - | WP_013545139.1 or (WP_013544895.1 and WP_013545139.1) | -
Acyl-phosphate:glycerol-3-phosphate acyltransferase (C18:1) | Glycerol 3-phosphate + Octadecanoyl-phosphate (n-C18:1) => 1-octadec-11-enoyl-sn-glycerol 3-phosphate + H+ + Phosphate | cytosol | - | WP_013545110.1 | -
1-octadec-7-enoyl-sn-glycerol 3-phosphate O-acyltransferase (n-C18:1) | 1-octadec-11-enoyl-sn-glycerol 3-phosphate + Cis-octadec-11-enoyl-[acyl-carrier protein] (n-C18:1) => Acyl carrier protein + 1,2-dioctadec-11-enoyl-sn-glycerol 3-phosphate | cytosol | 2.3.1.51 | - | -
CDP-diacylglycerol synthetase (n-C18:1) | CTP + H+ + 1,2-dioctadec-11-enoyl-sn-glycerol 3-phosphate => CDP-1,2-dioctadec-11-enoylglycerol + Diphosphate | cytosol | 2.7.7.41 | - | -
Phosphatidylglycerol synthase (n-C18:1) | CDP-1,2-dioctadec-11-enoylglycerol + Glycerol 3-phosphate => CMP + H+ + Phosphatidylglycerophosphate (dioctadec-11-enoyl, n-C18:1) | cytosol | 2.7.8.5 | WP_013544915.1 | -
Phosphatidylglycerol phosphate phosphatase (n-C18:1) | H2O + Phosphatidylglycerophosphate (dioctadec-11-enoyl, n-C18:1) => Phosphatidylglycerol (dioctadec-11-enoyl, n-C18:1) + Phosphate | cytosol | 3.1.3.27 | - | -
Phosphatidylserine syntase (n-C18:1) | CDP-1,2-dioctadec-11-enoylglycerol + L-Serine => CMP + H+ + Phosphatidylserine (dioctadec-11-enoyl, n-C18:1) | cytosol | 2.7.8.8 | - | -
Phosphatidylserine decarboxylase (n-C18:1) | H+ + Phosphatidylserine (dioctadec-11-enoyl, n-C18:1) => CO2 + Phosphatidylethanolamine (dioctadec-11-enoyl, n-C18:1) | cytosol | 4.1.1.65 | WP_013544881.1 | -
Acylphosphatase (C18:1) | H2O + Octadecanoyl-phosphate (n-C18:1) => 2 H+ + Octadecenoate (n-C18:1) + Phosphate | cytosol | - | - | -
Diacylglycerol kinase (n-C12:0) | 1,2-Diacyl-sn-glycerol (didodecanoyl, n-C12:0) + ATP => ADP + H+ + 1,2-didodecanoyl-sn-glycerol 3-phosphate | cytosol | - | - | -
Diacylglycerol kinase (n-C14:0) | 1,2-Diacyl-sn-glycerol (ditetradecanoyl, n-C14:0) + ATP => ADP + H+ + 1,2-ditetradecanoyl-sn-glycerol 3-phosphate | cytosol | - | - | -
Diacylglycerol kinase (n-C14:1) | 1,2-Diacyl-sn-glycerol (ditetradec-7-enoyl, n-C14:1) + ATP => ADP + H+ + 1,2-ditetradec-7-enoyl-sn-glycerol 3-phosphate | cytosol | - | - | -
Diacylglycerol kinase (n-C16:0) | 1,2-Diacyl-sn-glycerol (dihexadecanoyl, n-C16:0) + ATP => ADP + H+ + 1,2-dihexadecanoyl-sn-glycerol 3-phosphate | cytosol | 2.7.1.107 | - | -
Diacylglycerol kinase (n-C16:1) | 1,2-Diacyl-sn-glycerol (dihexadec-9-enoyl, n-C16:1) + ATP => ADP + H+ + 1,2-dihexadec-9-enoyl-sn-glycerol 3-phosphate | cytosol | - | - | -
CDP-diacylglycerol synthetase (n-C16:1) | CTP + H+ + 1,2-dihexadec-9-enoyl-sn-glycerol 3-phosphate => CDP-1,2-dihexadec-9-enoylglycerol + Diphosphate | cytosol | 2.7.7.41 | - | -
Phosphatidylglycerol synthase (n-C16:1) | CDP-1,2-dihexadec-9-enoylglycerol + Glycerol 3-phosphate => CMP + H+ + Phosphatidylglycerophosphate (dihexadec-9-enoyl, n-C16:1) | cytosol | 2.7.8.5 | WP_013544915.1 | -
Phosphatidylglycerol phosphate phosphatase (n-C16:1) | H2O + Phosphatidylglycerophosphate (dihexadec-9-enoyl, n-C16:1) => Phosphatidylglycerol (dihexadec-9-enoyl, n-C16:1) + Phosphate | cytosol | 3.1.3.27 | - | -
Diacylglycerol kinase (n-C18:0) | 1,2-Diacyl-sn-glycerol (dioctadecanoyl, n-C18:0) + ATP => ADP + H+ + 1,2-dioctadecanoyl-sn-glycerol 3-phosphate | cytosol | - | - | -
Diacylglycerol kinase (n-C18:1) | 1,2-Diacyl-sn-glycerol (dioctadec-11-enoyl, n-C18:1) + ATP => ADP + H+ + 1,2-dioctadec-11-enoyl-sn-glycerol 3-phosphate | cytosol | - | - | -
Glycerophosphodiester phosphodiesterase (Glycerophosphocholine) | Sn-Glycero-3-phosphocholine + H2O => Choline + Glycerol 3-phosphate + H+ | cytosol | 3.1.4.46 | WP_013545394.1 | -
Glycerol-3-phosphate dehydrogenase (NAD) | Glycerol 3-phosphate + NAD+ <=> Dihydroxyacetone phosphate + H+ + NADH | cytosol | 1.1.1.94 | - | -
Glycerophosphodiester phosphodiesterase (Glycerophosphoserine) | Glycerophosphoserine + H2O => Glycerol 3-phosphate + H+ + L-Serine | cytosol | 3.1.4.46 | WP_013545394.1 | -
Glycerophosphodiester phosphodiesterase (Glycerophosphoglycerol) | Glycerophosphoglycerol + H2O => Glycerol + Glycerol 3-phosphate + H+ | cytosol | 3.1.4.46 | WP_013545394.1 | -
Glycerophosphodiester phosphodiesterase (Glycerophosphoinositol) | Sn-Glycero-3-phospho-1-inositol + H2O => Glycerol 3-phosphate + H+ + Myo-Inositol | cytosol | 3.1.4.44 | WP_013545394.1 | -
Lysophospholipase L2 (2-acylglycerophosphoethanolamine, n-C14:0) | 2-Acyl-sn-glycero-3-phosphoethanolamine (n-C14:0) + H2O => Sn-Glycero-3-phosphoethanolamine + H+ + Tetradecanoate (n-C14:0) | cytosol | - | - | -
Glycerophosphodiester phosphodiesterase (Glycerophosphoethanolamine) | Sn-Glycero-3-phosphoethanolamine + H2O => Ethanolamine + Glycerol 3-phosphate + H+ | cytosol | 3.1.4.46 | WP_013545394.1 | -
Lysophospholipase L2 (2-acylglycerophosphoethanolamine, n-C14:1) | 2-Acyl-sn-glycero-3-phosphoethanolamine (n-C14:1) + H2O => Sn-Glycero-3-phosphoethanolamine + H+ + Tetradecenoate (n-C14:1) | cytosol | - | - | -
Lysophospholipase L2 (2-acylglycerophosphoethanolamine, n-C16:0) | 2-Acyl-sn-glycero-3-phosphoethanolamine (n-C16:0) + H2O => Sn-Glycero-3-phosphoethanolamine + H+ + Hexadecanoate (n-C16:0) | cytosol | 3.1.1.5 | - | -
Lysophospholipase L2 (2-acylglycerophosphoethanolamine, n-C18:0) | 2-Acyl-sn-glycero-3-phosphoethanolamine (n-C18:0) + H2O => Sn-Glycero-3-phosphoethanolamine + H+ + Octadecanoate (n-C18:0) | cytosol | 3.1.1.5 | - | -
Lysophospholipase L2 (2-acylglycerophosphoethanolamine, n-C18:1) | 2-Acyl-sn-glycero-3-phosphoethanolamine (n-C18:1) + H2O => Sn-Glycero-3-phosphoethanolamine + H+ + Octadecenoate (n-C18:1) | cytosol | - | - | -
Phosphatidylglycerol phosphate phosphatase (periplasm, n-C14:0) | H2O + Phosphatidylglycerophosphate (didodecanoyl, n-C12:0) => Phosphatidylglycerol (didodecanoyl, n-C12:0) + Phosphate | periplasm | 3.1.3.27 | - | -
Cardiolipin synthase (periplasmic, n-C12:0) | 2 Phosphatidylglycerol (didodecanoyl, n-C12:0) <=> Cardiolipin (tetradodecanoyl, n-C12:0) + Glycerol | periplasm | - | WP_013545400.1 | -
Cardiolipin hydrolase (periplasm, n-C12:0) | Cardiolipin (tetradodecanoyl, n-C12:0) + H2O => H+ + 1,2-didodecanoyl-sn-glycerol 3-phosphate + Phosphatidylglycerol (didodecanoyl, n-C12:0) | periplasm | - | - | -
Phosphatidate phosphatase (periplasmic, n-C12:0) | H2O + 1,2-didodecanoyl-sn-glycerol 3-phosphate => 1,2-Diacyl-sn-glycerol (didodecanoyl, n-C12:0) + Phosphate | periplasm | - | - | -
Cardiolipin synthase (periplasmic, n-C14:0) | 2 Phosphatidylglycerol (ditetradecanoyl, n-C14:0) <=> Cardiolipin (tetratetradecanoyl, n-C14:0) + Glycerol | periplasm | - | WP_013545400.1 | -
Cardiolipin hydrolase (periplasm, n-C14:0) | Cardiolipin (tetratetradecanoyl, n-C14:0) + H2O => H+ + 1,2-ditetradecanoyl-sn-glycerol 3-phosphate + Phosphatidylglycerol (ditetradecanoyl, n-C14:0) | periplasm | - | - | -
Phosphatidate phosphatase (periplasmic, n-C14:0) | H2O + 1,2-ditetradecanoyl-sn-glycerol 3-phosphate => 1,2-Diacyl-sn-glycerol (ditetradecanoyl, n-C14:0) + Phosphate | periplasm | - | - | -
Cardiolipin synthase (periplasmic, n-C14:1) | 2 Phosphatidylglycerol (ditetradec-7-enoyl, n-C14:1) <=> Cardiolipin (tetratetradec-7-enoyl, n-C14:1) + Glycerol | periplasm | - | WP_013545400.1 | -
Cardiolipin hydrolase (periplasm, n-C14:1) | Cardiolipin (tetratetradec-7-enoyl, n-C14:1) + H2O => H+ + 1,2-ditetradec-7-enoyl-sn-glycerol 3-phosphate + Phosphatidylglycerol (ditetradec-7-enoyl, n-C14:1) | periplasm | - | - | -
Phosphatidate phosphatase (periplasmic, n-C14:1) | H2O + 1,2-ditetradec-7-enoyl-sn-glycerol 3-phosphate => 1,2-Diacyl-sn-glycerol (ditetradec-7-enoyl, n-C14:1) + Phosphate | periplasm | - | - | -
Cardiolipin synthase (periplasmic, n-C16:0) | 2 Phosphatidylglycerol (dihexadecanoyl, n-C16:0) <=> Cardiolipin (tetrahexadecanoyl, n-C16:0) + Glycerol | periplasm | - | WP_013545400.1 | -
Cardiolipin hydrolase (periplasm, n-C16:0) | Cardiolipin (tetrahexadecanoyl, n-C16:0) + H2O => H+ + 1,2-dihexadecanoyl-sn-glycerol 3-phosphate + Phosphatidylglycerol (dihexadecanoyl, n-C16:0) | periplasm | - | - | -
Phosphatidate phosphatase (periplasmic, n-C16:0) | H2O + 1,2-dihexadecanoyl-sn-glycerol 3-phosphate => 1,2-Diacyl-sn-glycerol (dihexadecanoyl, n-C16:0) + Phosphate | periplasm | 3.1.3.4 | - | -
Cardiolipin synthase (periplasmic, n-C16:1) | 2 Phosphatidylglycerol (dihexadec-9-enoyl, n-C16:1) <=> Cardiolipin (tetrahexadec-9-enoyl, n-C16:1) + Glycerol | periplasm | - | WP_013545400.1 | -
Cardiolipin hydrolase (periplasm, n-C16:1) | Cardiolipin (tetrahexadec-9-enoyl, n-C16:1) + H2O => H+ + 1,2-dihexadec-9-enoyl-sn-glycerol 3-phosphate + Phosphatidylglycerol (dihexadec-9-enoyl, n-C16:1) | periplasm | - | - | -
Phosphatidate phosphatase (periplasmic, n-C16:1) | H2O + 1,2-dihexadec-9-enoyl-sn-glycerol 3-phosphate => 1,2-Diacyl-sn-glycerol (dihexadec-9-enoyl, n-C16:1) + Phosphate | periplasm | - | - | -
Cardiolipin synthase (periplasmic, n-C18:0) | 2 Phosphatidylglycerol (dioctadecanoyl, n-C18:0) <=> Cardiolipin (tetraoctadecanoyl, n-C18:0) + Glycerol | periplasm | - | WP_013545400.1 | -
Cardiolipin hydrolase (periplasm, n-C18:0) | Cardiolipin (tetraoctadecanoyl, n-C18:0) + H2O => H+ + 1,2-dioctadecanoyl-sn-glycerol 3-phosphate + Phosphatidylglycerol (dioctadecanoyl, n-C18:0) | periplasm | - | - | -
Phosphatidate phosphatase (periplasmic, n-C18:0) | H2O + 1,2-dioctadecanoyl-sn-glycerol 3-phosphate => 1,2-Diacyl-sn-glycerol (dioctadecanoyl, n-C18:0) + Phosphate | periplasm | - | - | -
Cardiolipin synthase (periplasmic, n-C18:1) | 2 Phosphatidylglycerol (dioctadec-11-enoyl, n-C18:1) <=> Cardiolipin (tetraoctadec-11-enoyl, n-C18:1) + Glycerol | periplasm | - | WP_013545400.1 | -
Cardiolipin hydrolase (periplasm, n-C18:1) | Cardiolipin (tetraoctadec-11-enoyl, n-C18:1) + H2O => H+ + 1,2-dioctadec-11-enoyl-sn-glycerol 3-phosphate + Phosphatidylglycerol (dioctadec-11-enoyl, n-C18:1) | periplasm | - | - | -
Phosphatidate phosphatase (periplasmic, n-C18:1) | H2O + 1,2-dioctadec-11-enoyl-sn-glycerol 3-phosphate => 1,2-Diacyl-sn-glycerol (dioctadec-11-enoyl, n-C18:1) + Phosphate | periplasm | - | - | -
Phosphatidylglycerol phosphate phosphatase (periplasm, n-C14:0) | H2O + Phosphatidylglycerophosphate (ditetradecanoyl, n-C14:0) => Phosphatidylglycerol (ditetradecanoyl, n-C14:0) + Phosphate | periplasm | - | - | -
Phosphatidylglycerol phosphate phosphatase (periplasm, n-C14:1) | H2O + Phosphatidylglycerophosphate (ditetradec-7-enoyl, n-C14:1) => Phosphatidylglycerol (ditetradec-7-enoyl, n-C14:1) + Phosphate | periplasm | - | - | -
Phosphatidylglycerol phosphate phosphatase (periplasm, n-C16:0) | H2O + Phosphatidylglycerophosphate (dihexadecanoyl, n-C16:0) => Phosphatidylglycerol (dihexadecanoyl, n-C16:0) + Phosphate | periplasm | 3.1.3.27 | - | -
Phosphatidylglycerol phosphate phosphatase (periplasm, n-C16:1) | H2O + Phosphatidylglycerophosphate (dihexadec-9-enoyl, n-C16:1) => Phosphatidylglycerol (dihexadec-9-enoyl, n-C16:1) + Phosphate | periplasm | 3.1.3.27 | - | -
Phosphatidylglycerol phosphate phosphatase (periplasm, n-C18:0) | H2O + Phosphatidylglycerophosphate (dioctadecanoyl, n-C18:0) => Phosphatidylglycerol (dioctadecanoyl, n-C18:0) + Phosphate | periplasm | 3.1.3.27 | - | -
Phosphatidylglycerol phosphate phosphatase (periplasm, n-C18:1) | H2O + Phosphatidylglycerophosphate (dioctadec-11-enoyl, n-C18:1) => Phosphatidylglycerol (dioctadec-11-enoyl, n-C18:1) + Phosphate | periplasm | 3.1.3.27 | - | -
Phospholipase A1 (phosphatidylethanolamine, n-C14:0) (periplasm) | H2O + Phosphatidylethanolamine (ditetradecanoyl, n-C14:0) => 2-Acyl-sn-glycero-3-phosphoethanolamine (n-C14:0) + H+ + Tetradecanoate (n-C14:0) | periplasm | - | - | -
Phospholipase A1 (phosphatidylethanolamine, n-C14:1) (periplasm) | H2O + Phosphatidylethanolamine (ditetradec-7-enoyl, n-C14:1) => 2-Acyl-sn-glycero-3-phosphoethanolamine (n-C14:1) + H+ + Tetradecenoate (n-C14:1) | periplasm | - | - | -
Phospholipase A1 (phosphatidylethanolamine, n-C16:0) (periplasm) | H2O + Phosphatidylethanolamine (dihexadecanoyl, n-C16:0) => 2-Acyl-sn-glycero-3-phosphoethanolamine (n-C16:0) + H+ + Hexadecanoate (n-C16:0) | periplasm | 3.1.1.32 | - | -
Phospholipase A1 (phosphatidylethanolamine, n-C18:0) (periplasm) | H2O + Phosphatidylethanolamine (dioctadecanoyl, n-C18:0) => 2-Acyl-sn-glycero-3-phosphoethanolamine (n-C18:0) + H+ + Octadecanoate (n-C18:0) | periplasm | 3.1.1.32 | - | -
Phospholipase A1 (phosphatidylethanolamine, n-C18:1) (periplasm) | H2O + Phosphatidylethanolamine (dioctadec-11-enoyl, n-C18:1) => 2-Acyl-sn-glycero-3-phosphoethanolamine (n-C18:1) + H+ + Octadecenoate (n-C18:1) | periplasm | - | - | -
Phospholipase A2 (phosphatidylethanolamine, n-C12:0) (periplasm) | H2O + Phosphatidylethanolamine (didodecanoyl, n-C12:0) => 1-Acyl-sn-glycero-3-phosphoethanolamine (n-C12:0) + Dodecanoate (n-C12:0) + H+ | periplasm | - | - | -
Lysophospholipase L1 (2-acylglycerophosphoethanolamine, n-C12:0) (periplasm) | 1-Acyl-sn-glycero-3-phosphoethanolamine (n-C12:0) + H2O => Dodecanoate (n-C12:0) + Sn-Glycero-3-phosphoethanolamine + H+ | periplasm | - | - | -

Genes: WP_013545139.1, WP_013544895.1, WP_049785197.1, WP_013545110.1, WP_013545400.1, WP_013545394.1, WP_013544915.1, WP_013544881.1, WP_013544882.1

Subsystem: Glycerophospholipid metabolism